Selenocysteinyl-tRNA(Sec) biosynthesis in Actinomyces weissii

Class: Aminoacyl-tRNA biosynthesis. Proteins placed by automatic annotation (unreviewed entries).

Sub-pathway: L-seryl-tRNA(Sec) from L-serine and tRNA(Sec)
Step 1 of 1: serine--tRNA ligase (EC 6.1.1.11). Genes: serS (JG540_09725, A0A7T7S261)
  tRNA(Sec) + L-serine + ATP = L-seryl-tRNA(Sec) + AMP + diphosphate + H(+) [RHEA:42580]
  tRNA(Ser) + L-serine + ATP = L-seryl-tRNA(Ser) + AMP + diphosphate + H(+) [RHEA:12292]
